MapMan bin: Nucleotide metabolism > purines > salvage pathway > adenine phosphoribosyltransferase (APT)
Species: Oryza sativa Japonica Group
Database: MapMan bin assignment (MapMan store resource 541)
Identifier: 6.1.3.1
Parent bin: Nucleotide metabolism > purines > salvage pathway

Genes assigned to this bin (5):
- LOC107275550 (adenine phosphoribosyltransferase 1)
- LOC4329972 (adenine phosphoribosyltransferase 4)
- LOC4336327 (adenine phosphoribosyltransferase 2)
- LOC4343246 (adenine phosphoribosyltransferase 4)
- LOC4352670 (adenine phosphoribosyltransferase 1)
